Erythritol degradation in Stappia sediminis

Class: Carbohydrate metabolism. Proteins placed by automatic annotation (unreviewed entries).

Member: L-erythrulose-1-phosphate isomerase (EC 5.3.1.33). Genes: tpiA (GR183_18970, A0A7X3LXR0)
  L-erythrulose 1-phosphate = D-erythrulose 4-phosphate [RHEA:49588]
